Glycine and Serine Metabolism in Actinokineospora inagensis DSM 44258
Subsystem of EMBL GEMs Actinokineospora inagensis DSM 44258, a genome-scale metabolic model of Actinokineospora inagensis DSM 44258. It holds 9 reactions and 16 genes.
The model file names no subsystems; reactions are grouped by the subsystem or pathway that their identifiers have in BiGG, VMH, KEGG or MetaCyc, so a group may be only a fragment of its pathway.

- Nicotinamide adenine dinucleotide phosphate + D-Serine <=> 2-Aminomalonate semialdehyde + H+ + Nicotinamide adenine dinucleotide phosphate - reduced in the cytosol. D-serine dehydrogenase, encoded by WP_026422291.1.
- Nicotinamide adenine dinucleotide phosphate + L-Serine <=> 2-Aminomalonate semialdehyde + H+ + Nicotinamide adenine dinucleotide phosphate - reduced in the cytosol. L-serine dehydrogenase (EC 1.1.1.276), encoded by WP_026422291.1 or WP_026425844.1.
- 3-Phospho-D-glycerate + Nicotinamide adenine dinucleotide => 3-Phosphohydroxypyruvate + H+ + Nicotinamide adenine dinucleotide - reduced in the cytosol. Phosphoglycerate dehydrogenase (EC 1.1.1.95), encoded by WP_026425415.1 or WP_026425422.1.
- 3-Phosphohydroxypyruvate + L-Glutamate => 2-Oxoglutarate + O-Phospho-L-serine in the cytosol. Phosphoserine transaminase (EC 2.6.1.52), encoded by WP_026424730.1.
- H2O + O-Phospho-L-serine => Phosphate + L-Serine in the cytosol. Phosphoserine phosphatase (L-serine) (EC 3.1.3.3), encoded by WP_026421364.1 or WP_026423889.1 or WP_035306949.1 or WP_051385835.1.
- L-Serine + 5,6,7,8-Tetrahydrofolate <=> Glycine + H2O + 5,10-Methylenetetrahydrofolate in the cytosol. Glycine hydroxymethyltransferase, reversible (EC 2.1.2.1), encoded by WP_026422868.1 or WP_035304739.1.
- Acetyl-CoA + Glycine <=> L-2-Amino-3-oxobutanoate + Coenzyme A in the cytosol. Glycine C-acetyltransferase (EC 2.3.1.37), encoded by WP_026421772.1.
- L-Serine => Ammonium + Pyruvate in the cytosol. L-serine deaminase (EC 4.3.1.19), encoded by WP_026423013.1 or WP_026423858.1.
- Nicotinamide adenine dinucleotide + L-Threonine => L-2-Amino-3-oxobutanoate + H+ + Nicotinamide adenine dinucleotide - reduced in the cytosol. L-threonine dehydrogenase (EC 1.1.1.103), encoded by WP_026421771.1 or WP_026425661.1.